Oxidative phosphorylation in Balaenoptera physalus

Class: Energy metabolism. Proteins placed by automatic annotation (unreviewed entries).

Member: cytochrome-c oxidase (EC 7.1.1.9). Genes: COI (W8D055), COX1 (A0A343VMI8), E2I00_014188 (A0A643BS02), E2I00_014686 (A0A643BY89), E2I00_003174 (A0A6A1Q8K0)
  4 Fe(II)-[cytochrome c] + O2 + 8 H(+)(in) = 4 Fe(III)-[cytochrome c] + 2 H2O + 4 H(+)(out) [RHEA:11436]
Other members. Genes: E2I00_008512 (A0A643BKP2), E2I00_004633 (A0A643BMR8), E2I00_016054 (A0A643BZI4), E2I00_003852 (A0A643C606), E2I00_008289 (A0A643CCD8), E2I00_007608 (A0A643CFK0), E2I00_009985 (A0A6A1Q071), E2I00_008193 (A0A6A1Q083), E2I00_010545 (A0A6A1Q3D9), E2I00_020028 (A0A6A1Q483), E2I00_015026 (A0A6A1QAV2), E2I00_011739 (A0A6A1QCX9), E2I00_007621 (A0A6A1QNM1)
